Organism: Gracilibacillus boraciitolerans JCM 21714. Proteins placed by automatic annotation (unreviewed entries).

Sub-pathway: biotin from 7,8-diaminononanoate
Step 2 of 2: biotin synthase (EC 2.8.1.6). Genes: bioB (JCM21714_4101, W4VNW9)
  (4R,5S)-dethiobiotin + (sulfur carrier)-SH + 2 reduced [2Fe-2S]-[ferredoxin] + 2 S-adenosyl-L-methionine = (sulfur carrier)-H + biotin + 2 5'-deoxyadenosine + 2 L-methionine + 2 oxidized [2Fe-2S]-[ferredoxin] [RHEA:22060]

Pathway: biotin biosynthesis (cofactor biosynthesis) in Gracilibacillus boraciitolerans JCM 21714.
